MapMan bin: RNA processing > mRNA silencing
Species: Oryza sativa Kitaake
Database: MapMan bin assignment (PLAZA 5.0)
Identifier: 16.9
Parent bin: RNA processing
Child terms with annotated genes: RNA processing > mRNA silencing > transacting siRNA pathway (6); RNA processing > mRNA silencing > miRNA pathway (27); RNA processing > mRNA silencing > miRNA/siRNA methyltransferase (HEN1) (1)

RNA processing > mRNA silencing > transacting siRNA pathway (6):
- OsKitaake01g192900
- OsKitaake01g341800
- OsKitaake02g268900
- OsKitaake04g193100
- OsKitaake05g149700
- OsKitaake09g099600

RNA processing > mRNA silencing > miRNA pathway (27):
- OsKitaake01g143800
- OsKitaake01g376300
- OsKitaake01g398000
- OsKitaake01g398150
- OsKitaake02g017800
- OsKitaake02g039800
- OsKitaake02g283000
- OsKitaake02g342000
- OsKitaake02g396600
- OsKitaake03g019000
- OsKitaake03g067800
- OsKitaake04g228300
- OsKitaake04g288100
- OsKitaake05g108200
- OsKitaake05g212900
- OsKitaake05g247800
- OsKitaake05g248400
- OsKitaake06g080500
- OsKitaake06g160700
- OsKitaake06g203700
- OsKitaake06g268500
- OsKitaake06g292000
- OsKitaake07g077500
- OsKitaake08g213100
- OsKitaake10g044200
- OsKitaake11g003700
- OsKitaake12g007600

RNA processing > mRNA silencing > miRNA/siRNA methyltransferase (HEN1) (1):
OsKitaake07g042900
